Organism: Noviherbaspirillum denitrificans. Proteins placed by automatic annotation (unreviewed entries).

Sub-pathway: pyridoxine 5'-phosphate from D-erythrose 4-phosphate
Step 3 of 5: phosphoserine transaminase (EC 2.6.1.52). Genes: serC (AYR66_03905, A0A254TDV7)
  4-(phosphooxy)-L-threonine + 2-oxoglutarate = (R)-3-hydroxy-2-oxo-4-phosphooxybutanoate + L-glutamate [RHEA:16573]
  O-phospho-L-serine + 2-oxoglutarate = 3-phosphooxypyruvate + L-glutamate [RHEA:14329]
Step 4 of 5: 4-hydroxythreonine-4-phosphate dehydrogenase (EC 1.1.1.262). Genes: pdxA (AYR66_23385, A0A254TKZ6)
  4-(phosphooxy)-L-threonine + NAD(+) = 3-amino-2-oxopropyl phosphate + CO2 + NADH [RHEA:32275]
Step 5 of 5: pyridoxine 5'-phosphate synthase (EC 2.6.99.2). Genes: pdxJ (AYR66_07685, A0A254TB80)
  3-amino-2-oxopropyl phosphate + 1-deoxy-D-xylulose 5-phosphate = pyridoxine 5'-phosphate + phosphate + 2 H2O + H(+) [RHEA:15265]

Pathway: pyridoxine 5'-phosphate biosynthesis (cofactor biosynthesis) in Noviherbaspirillum denitrificans.
